CDP-diacylglycerol biosynthesis in Streptomyces uncialis

Class: Phospholipid metabolism. Proteins placed by automatic annotation (unreviewed entries).

Sub-pathway: CDP-diacylglycerol from sn-glycerol 3-phosphate
Step 3 of 3: phosphatidate cytidylyltransferase (EC 2.7.7.41). Genes: AB852_29395 (A0A1Q4V1G6)
  a 1,2-diacyl-sn-glycero-3-phosphate + CTP + H(+) = a CDP-1,2-diacyl-sn-glycerol + diphosphate [RHEA:16229]
